O-Antigen repeat unit biosynthesis - Corynebacterium geronticis
KEGG pathway cgk00542
Organism: Corynebacterium geronticis (Prokaryotes > Bacteria > Actinomycetota > Corynebacterium)
The steps and any description are KEGG's general ones. This genome's genes are matched to them by orthology.
Class: Metabolism > Glycan biosynthesis and metabolism

[Genes]
- wecA (CGERO_04605): Decaprenyl-phosphate N-acetylglucosaminephosphotransferase [K02851; EC 2.7.8.33, 2.7.8.35]
